Heparan sulfate biosynthesis in Oreochromis niloticus

Class: Glycan metabolism. Proteins placed by automatic annotation (unreviewed entries).

Member: [heparan sulfate]-glucosamine N-sulfotransferase (EC 2.8.2.8). Genes: ndst1a (I3K5L7)
  alpha-D-glucosaminyl-[heparan sulfate](n) + 3'-phosphoadenylyl sulfate = N-sulfo-alpha-D-glucosaminyl-[heparan sulfate](n) + adenosine 3',5'-bisphosphate + 2 H(+) [RHEA:21980]
Member: protein xylosyltransferase (EC 2.4.2.26). Genes: LOC100703873 (I3JSN7), xylt1 (I3KRK5), xylt2 (I3KTK0)
  L-seryl-[protein] + UDP-alpha-D-xylose = 3-O-(beta-D-xylosyl)-L-seryl-[protein] + UDP + H(+) [RHEA:50192]
Other members. Genes: ndst3 (I3KB67), LOC100692215 (A0A669BF99)
